A KEGG organism pathway
Organism: Bombyx mori (domestic silkworm) (Eukaryotes > Animals > Insects > Lepidoptera)
Genes are placed on KEGG's reference pathway by orthology. The organism may not use every step.

## Reaction sequence 1
1. Propanoyl-CoA <=> Propenoyl-CoA. Electron-transferring flavoprotein + Propanoyl-CoA <=> Reduced electron-transferring flavoprotein + Propenoyl-CoA (R04432, EC 1.3.8.1). Catalysed by butyryl-CoA dehydrogenase: Arc42 (101743734). Alternatively: Propanoyl-CoA + Oxygen <=> Propenoyl-CoA + Hydrogen peroxide (R12356, EC 1.3.3.6). Catalysed by acyl-CoA oxidase: 101735662, Acox3 (101746776), 101744100, 101744530, 101744386, 101744242, 101744675, 101743803.
2. Propenoyl-CoA <=> 3-Hydroxypropionyl-CoA. 3-Hydroxypropionyl-CoA <=> Propenoyl-CoA + H2O (R03045, EC 4.2.1.17). Catalysed by enoyl-CoA hydratase: Echs1 (101745599); enoyl-CoA hydratase / long-chain 3-hydroxyacyl-CoA dehydrogenase: Mtpalpha (692820).
3. 3-Hydroxypropionyl-CoA <=> 3-Hydroxypropanoate. 3-Hydroxypropanoate + CoA <=> 3-Hydroxypropionyl-CoA + H2O (R03158, EC 3.1.2.4). Catalysed by 3-hydroxyisobutyryl-CoA hydrolase: Hibch (101741452).
4. 3-Hydroxypropanoate <=> 3-Oxopropanoate. 3-Hydroxypropanoate + NAD+ <=> 3-Oxopropanoate + NADH + H+ (R01608, EC 1.1.1.59). Catalysed by 3-hydroxyisobutyrate/3-hydroxypropionate dehydrogenase: hibadh (100174823).
5. 3-Oxopropanoate => Acetyl-CoA. 3-Oxopropanoate + CoA + NAD+ <=> Acetyl-CoA + CO2 + NADH + H+ (R00705, EC 1.2.1.18, 1.2.1.27). Catalysed by malonate-semialdehyde dehydrogenase (acetylating) / methylmalonate-semialdehyde dehydrogenase: 101737113. Alternatively: 3-Oxopropanoate + CoA + NADP+ <=> Acetyl-CoA + CO2 + NADPH + H+ (R00706, EC 1.2.1.18). Catalysed by malonate-semialdehyde dehydrogenase (acetylating) / methylmalonate-semialdehyde dehydrogenase: 101737113.

## Reaction sequence 2
1. Uracil <=> 5,6-Dihydrouracil. 5,6-Dihydrouracil + NADP+ <=> Uracil + NADPH + H+ (R00978, EC 1.3.1.2). Catalysed by dihydropyrimidine dehydrogenase (NADP+): su(r) (101737414).
2. 5,6-Dihydrouracil <=> 3-Ureidopropionate. 5,6-Dihydrouracil + H2O <=> 3-Ureidopropionate (R02269, EC 3.5.2.2). Catalysed by dihydropyrimidinase: CRMP (101742594).
3. 3-Ureidopropionate <=> beta-Alanine. 3-Ureidopropionate + H2O <=> beta-Alanine + CO2 + Ammonia (R00905, EC 3.5.1.6). Catalysed by beta-ureidopropionase: 100329149, 101737692, 110386904.
4. New starting compound: Thymine => (R)-5,6-Dihydrothymine. (R)-5,6-Dihydrothymine + NADP+ <=> Thymine + NADPH + H+ (R01415, EC 1.3.1.2). Catalysed by dihydropyrimidine dehydrogenase (NADP+): su(r).
5. (R)-5,6-Dihydrothymine => (R)-3-Ureidoisobutyrate. (R)-5,6-Dihydrothymine + H2O <=> (R)-3-Ureidoisobutyrate (R03055, EC 3.5.2.2). Catalysed by dihydropyrimidinase: CRMP.
6. (R)-3-Ureidoisobutyrate => (R)-3-Amino-2-methylpropanoate. (R)-3-Ureidoisobutyrate + H2O <=> (R)-3-Amino-2-methylpropanoate + CO2 + Ammonia (R04666, EC 3.5.1.6). Catalysed by beta-ureidopropionase: 100329149, 101737692, 110386904.

## Further reactions
beta-Alanine <=> 3-Oxopropanoate. beta-Alanine + 2-Oxoglutarate <=> 3-Oxopropanoate + L-Glutamate (R00908, EC 2.6.1.19). Catalysed by 4-aminobutyrate aminotransferase / (S)-3-amino-2-methylpropionate transaminase: Gabat (101740449).
Carnosine => beta-Alanine + L-Histidine. Carnosine + H2O <=> beta-Alanine + L-Histidine (R01166, EC 3.4.13.18). Catalysed by cytosolic nonspecific dipeptidase: Cndp2 (101736010).
L-Aspartate => beta-Alanine. L-Aspartate <=> beta-Alanine + CO2 (R00489, EC 4.1.1.11, 4.1.1.15). Catalysed by glutamate decarboxylase: Gad1 (101746611); sulfinoalanine decarboxylase / aspartate 1-decarboxylase: 101735396, black (101739336).
Spermine => Spermidine + 3-Aminopropanal. Spermine + Oxygen + H2O <=> Spermidine + 3-Aminopropanal + Hydrogen peroxide (R09076, EC 1.5.3.16). Catalysed by spermine oxidase: 101742997, 101745648.
3-Aminopropanal => beta-Alanine. 3-Aminopropanal + NAD+ + H2O <=> beta-Alanine + NADH + H+ (R00904, EC 1.2.1.3, 1.2.1.5). Catalysed by aldehyde dehydrogenase (NAD+): 105842100, 101740694, 692889, Aldh (733015), 692988; aldehyde dehydrogenase (NAD(P)+): 101735899; aldehyde dehydrogenase family 7 member A1: Aldh7A1 (101735616).
4-Aminobutyraldehyde => 4-Aminobutanoate. 4-Aminobutyraldehyde + NAD+ + H2O <=> 4-Aminobutanoate + NADH + H+ (R02549, EC 1.2.1.3). Catalysed by aldehyde dehydrogenase (NAD+): 105842100, 101740694, 692889, Aldh, 692988; aldehyde dehydrogenase family 7 member A1: Aldh7A1.

This pathway is beta-Alanine metabolism - Bombyx mori (domestic silkworm).
KEGG pathway bmor00410
Class: Metabolism > Metabolism of other amino acids

## Modules complete in this genome
Pyrimidine degradation, uracil => beta-alanine, thymine => 3-aminoisobutanoate (M00046)
Malonate semialdehyde pathway, propanoyl-CoA => acetyl-CoA (M00013)
